One subsystem of Minicystis-rosea (paromita98/RECONSTRUCTION-OF-GENOME-SCALE-METABOLIC-MODEL), a genome-scale metabolic model of Minicystis rosea: 16 reactions and 4 genes.

1. Adenosine:phosphate alpha-D-ribosyltransferase, EC 2.4.2.1
   Phosphate + Adenosine <=> Adenine + Ribose 1-phosphate  (cytosol)
   Genes: NZ_CP016211_1_1709716_1709021 or NZ_CP016211_1_8798448_8799242

2. Deoxyadenosine:orthophosphate ribosyltransferase, EC 2.4.2.1
   Phosphate + Deoxyadenosine <=> Adenine + deoxyribose-1-phosphate  (cytosol)
   Genes: NZ_CP016211_1_1709716_1709021 or NZ_CP016211_1_8798448_8799242

3. Deoxyguanosine:orthophosphate ribosyltransferase, EC 2.4.2.2, 2.4.2.4
   Phosphate + Deoxyguanosine <=> Guanine + deoxyribose-1-phosphate  (cytosol)
   Genes: NZ_CP016211_1_1277712_1276417 or NZ_CP016211_1_1709716_1709021 or NZ_CP016211_1_8798448_8799242

4. guanosine:phosphate alpha-D-ribosyltransferase, EC 2.4.2.1
   Phosphate + Guanosine <=> Ribose 1-phosphate + Guanine  (cytosol)
   Genes: NZ_CP016211_1_1709716_1709021 or NZ_CP016211_1_8798448_8799242

5. inosine:phosphate alpha-D-ribosyltransferase, EC 2.4.2.1
   Phosphate + Inosine <=> Ribose 1-phosphate + HYXN  (cytosol)
   Genes: NZ_CP016211_1_1709716_1709021 or NZ_CP016211_1_8798448_8799242

6. Deoxyinosine:orthophosphate ribosyltransferase, EC 2.4.2.2, 2.4.2.4
   Phosphate + Deoxyinosine <=> HYXN + deoxyribose-1-phosphate  (cytosol)
   Genes: NZ_CP016211_1_1277712_1276417 or NZ_CP016211_1_1709716_1709021 or NZ_CP016211_1_8798448_8799242

7. deoxyuridine:orthophosphate 2-deoxy-D-ribosyltransferase, EC 2.4.2.2, 2.4.2.4
   Phosphate + Deoxyuridine <=> Uracil + deoxyribose-1-phosphate  (cytosol)
   Genes: NZ_CP016211_1_1277712_1276417 or NZ_CP016211_1_1709716_1709021 or NZ_CP016211_1_8798448_8799242

8. purine-nucleoside:phosphate ribosyltransferase, EC 2.4.2.1
   Phosphate + Nebularine <=> Ribose 1-phosphate + Purine  (cytosol)
   Genes: NZ_CP016211_1_1709716_1709021 or NZ_CP016211_1_8798448_8799242

9. 1,2-Ethanediol:NAD+ oxidoreductase, EC 1.1.1.77
   NAD + 1,2-Ethanediol <=> H+ + NADH + Glycolaldehyde  (cytosol)

10. Propane-1,2-diol:NAD+ oxidoreductase, EC 1.1.1.77
   NAD + 1,2-Propanediol <=> H+ + NADH + L-Lactaldehyde  (cytosol)

11. L-Fuculose-1-phosphate lactaldehyde-lyase, EC 4.1.2.17
   L-Fuculose1-phosphate <=> Glycerone-phosphate + L-Lactaldehyde  (cytosol)
   Genes: NZ_CP016211_1_1801476_1802174

12. (S)-Propane-1,2-diol:NAD+ oxidoreductase, EC 1.1.1.77
   NAD + (2S)-propane-1,2-diol <=> H+ + NADH + L-Lactaldehyde  (cytosol)

13. N-Ribosylnicotinamide:orthophosphate ribosyltransferase, EC 2.4.2.1
   Phosphate + N-Ribosylnicotinamide => H+ + Nicotinamide + Ribose 1-phosphate  (cytosol)
   Genes: NZ_CP016211_1_1709716_1709021 or NZ_CP016211_1_8798448_8799242

14. Nicotinate D-ribonucleoside:orthophosphate ribosyltransferase, EC 2.4.2.1
   Phosphate + Nicotinate D-ribonucleoside => H+ + Ribose 1-phosphate + Niacin  (cytosol)
   Genes: NZ_CP016211_1_1709716_1709021 or NZ_CP016211_1_8798448_8799242

15. Xanthosine:orthophosphate ribosyltransferase, EC 2.4.2.1
   Phosphate + Xanthosine => Ribose 1-phosphate + XAN  (cytosol)
   Genes: NZ_CP016211_1_1709716_1709021 or NZ_CP016211_1_8798448_8799242

16. (R)-Propane-1,2-diol:NAD+ oxidoreductase, EC 1.1.1.77
   NAD + (R)-1,2-Propanediol <=> H+ + NADH + D-Lactaldehyde  (cytosol)

Subsystem: PWY-8440